D-ribose degradation in Aquitalea aquatica

Class: Carbohydrate metabolism. Proteins placed by automatic annotation (unreviewed entries).

Sub-pathway: D-ribose 5-phosphate from beta-D-ribopyranose
Step 1 of 2: D-ribose pyranase (EC 5.4.99.62). Genes: rbsD (H2Z84_16635, A0A838Y9B8)
  beta-D-ribopyranose = beta-D-ribofuranose [RHEA:25432]
Step 2 of 2: ribokinase (EC 2.7.1.15). Genes: rbsK (H2Z84_16630, A0A838YHC7)
  D-ribose + ATP = D-ribose 5-phosphate + ADP + H(+) [RHEA:13697]
